Pentose phosphate pathway in Anaerostipes caccae ERR2221104
Subsystem of AGORA2 Anaerostipes caccae ERR2221104, a genome-scale metabolic model of Anaerostipes caccae ERR2221104, version 2.01. It holds 16 reactions and 56 genes.

- 5-Dehydro-D-gluconate + H+ + NADPH <=> D-gluconate + NADP+ in the cytosol. 5-dehydro-D-gluconate reductase (EC 1.1.1.69), encoded by ERR2221104.contigs.RAST.CDS.3399 or ERR2221104.contigs.RAST.CDS.3400. MetaNetX MNXR7181.
- ATP + 2-deoxy-D-ribose => 2-deoxy-D-ribose 5-phosphate(2-) + ADP + H+ in the cytosol. Deoxyribokinase (EC 2.7.1.15), encoded by ERR2221104.contigs.RAST.CDS.2138 or ERR2221104.contigs.RAST.CDS.3499 or ERR2221104.contigs.RAST.CDS.1609 or ERR2221104.contigs.RAST.CDS.3112 or ERR2221104.contigs.RAST.CDS.1071. Rhea 30874; KEGG R02750; MetaNetX MNXR97781.
- 2-deoxy-D-ribose 5-phosphate(2-) <=> Acetaldehyde + Glyceraldehyde 3-phosphate in the cytosol. 2-Deoxy-D-ribose-5-phosphate acetaldehyde-lyase (EC 4.1.2.4), encoded by ERR2221104.contigs.RAST.CDS.3086 or ERR2221104.contigs.RAST.CDS.2629 or ERR2221104.contigs.RAST.CDS.3115 or ERR2221104.contigs.RAST.CDS.3498 or ERR2221104.contigs.RAST.CDS.3582. MetaNetX MNXR50871.
- 2-Dehydro-3-deoxy-D-gluconate 6-phosphate <=> Glyceraldehyde 3-phosphate + Pyruvate in the cytosol. 2-dehydro-3-deoxy-D-gluconate-6-phosphate (EC 4.1.2.14), encoded by (ERR2221104.contigs.RAST.CDS.3402 or ERR2221104.contigs.RAST.CDS.2884) and (ERR2221104.contigs.RAST.CDS.2884 or ERR2221104.contigs.RAST.CDS.3402). MetaNetX MNXR55318.
- Glyceraldehyde 3-phosphate + Sedoheptulose 7-phosphate <=> D-Erythrose 4-phosphate + D-Fructose 6-phosphate in the cytosol. Transaldolase (EC 2.2.1.2), encoded by ERR2221104.contigs.RAST.CDS.2135 or ERR2221104.contigs.RAST.CDS.3032 or ERR2221104.contigs.RAST.CDS.957 or ERR2221104.contigs.RAST.CDS.1900 or ERR2221104.contigs.RAST.CDS.1615 or ERR2221104.contigs.RAST.CDS.770. KEGG R01827; MetaNetX MNXR104715.
- Sedoheptulose 1,7-bisphosphate <=> Dihydroxyacetone phosphate + D-Erythrose 4-phosphate in the cytosol. Sedoheptulose 1,7-bisphosphate D-glyceraldehyde-3-phosphate-lyase (EC 4.1.2.13), encoded by ERR2221104.contigs.RAST.CDS.3161 or ERR2221104.contigs.RAST.CDS.3570 or ERR2221104.contigs.RAST.CDS.2001 or ERR2221104.contigs.RAST.CDS.1887 or ERR2221104.contigs.RAST.CDS.3497 or ERR2221104.contigs.RAST.CDS.806 or ERR2221104.contigs.RAST.CDS.672 or ERR2221104.contigs.RAST.CDS.1789 or ERR2221104.contigs.RAST.CDS.3169 or ERR2221104.contigs.RAST.CDS.2407 or ERR2221104.contigs.RAST.CDS.241 or ERR2221104.contigs.RAST.CDS.3363 or ERR2221104.contigs.RAST.CDS.982 or ERR2221104.contigs.RAST.CDS.1859 or ERR2221104.contigs.RAST.CDS.994 or ERR2221104.contigs.RAST.CDS.1790. MetaNetX MNXR2186.
- D-Erythrose 4-phosphate + D-xylulose 5-phosphate(2-) <=> D-Fructose 6-phosphate + Glyceraldehyde 3-phosphate in the cytosol. Transketolase (EC 2.2.1.1), encoded by (ERR2221104.contigs.RAST.CDS.80 or ERR2221104.contigs.RAST.CDS.2137) or (ERR2221104.contigs.RAST.CDS.79 or ERR2221104.contigs.RAST.CDS.2136). KEGG R01830; MetaNetX MNXR104869.
- alpha-D-Ribose 5-phosphate + D-xylulose 5-phosphate(2-) <=> Glyceraldehyde 3-phosphate + Sedoheptulose 7-phosphate in the cytosol. Transketolase (EC 2.2.1.1), encoded by (ERR2221104.contigs.RAST.CDS.80 or ERR2221104.contigs.RAST.CDS.2137) or (ERR2221104.contigs.RAST.CDS.2136 or ERR2221104.contigs.RAST.CDS.79). MetaNetX MNXR104868.
- ATP + Sedoheptulose 7-phosphate => ADP + H+ + Sedoheptulose 1,7-bisphosphate in the cytosol. ATPSedoheptulose 7-phosphate 1-phosphotransferase (EC 2.7.1.11), encoded by ERR2221104.contigs.RAST.CDS.876. MetaNetX MNXR4174.
- 2-Deoxy-D-ribose 1-phosphate <=> 2-deoxy-D-ribose 5-phosphate(2-) in the cytosol. 2-Deoxy-D-Ribose 1-Phosphate 1, 5-Phosphomutase Ec:5.4.2.7, encoded by ERR2221104.contigs.RAST.CDS.1546. MetaNetX MNXR4396.
- alpha-D-Ribose 1-phosphate <=> alpha-D-Ribose 5-phosphate in the cytosol. Phosphopentomutase (EC 5.4.2.-, 5.4.2.2, 5.4.2.7), encoded by ERR2221104.contigs.RAST.CDS.1546. MetaNetX MNXR103115.
- ATP + alpha-D-Ribose 5-phosphate <=> AMP + H+ + 5-Phospho-alpha-D-ribose 1-diphosphate in the cytosol. Phosphoribosylpyrophosphate Synthetase (EC 2.7.6.1), encoded by ERR2221104.contigs.RAST.CDS.728. MetaNetX MNXR103215.
- alpha-D-Ribose 5-phosphate <=> D-ribulose 5-phosphate(2-) in the cytosol. Ribose-5-Phosphate Isomerase (EC 5.3.1.6), encoded by ERR2221104.contigs.RAST.CDS.380 or ERR2221104.contigs.RAST.CDS.3446 or ERR2221104.contigs.RAST.CDS.235. MetaNetX MNXR104084.
- D-ribulose 5-phosphate(2-) <=> D-xylulose 5-phosphate(2-) in the cytosol. Ribulose 5-Phosphate 3-Epimerase (EC 5.1.3.1), encoded by ERR2221104.contigs.RAST.CDS.2168 or ERR2221104.contigs.RAST.CDS.2647 or ERR2221104.contigs.RAST.CDS.3590 or ERR2221104.contigs.RAST.CDS.963 or ERR2221104.contigs.RAST.CDS.191 or ERR2221104.contigs.RAST.CDS.671. KEGG R01529; MetaNetX MNXR104083.
- ATP + D-ribose => ADP + H+ + alpha-D-Ribose 5-phosphate in the cytosol. Ribokinase (EC 2.7.1.15), encoded by ERR2221104.contigs.RAST.CDS.2138 or ERR2221104.contigs.RAST.CDS.3499 or ERR2221104.contigs.RAST.CDS.1071 or ERR2221104.contigs.RAST.CDS.1609 or ERR2221104.contigs.RAST.CDS.3112. MetaNetX MNXR103431.
- ATP + D-xylulose => ADP + H+ + D-xylulose 5-phosphate(2-) in the cytosol. Xylulokinase (EC 2.7.1.17), encoded by ERR2221104.contigs.RAST.CDS.971 or ERR2221104.contigs.RAST.CDS.416 or ERR2221104.contigs.RAST.CDS.1652 or ERR2221104.contigs.RAST.CDS.2005. KEGG R01639; MetaNetX MNXR105255.

Genes: ERR2221104.contigs.RAST.CDS.3399, ERR2221104.contigs.RAST.CDS.3400, ERR2221104.contigs.RAST.CDS.2138, ERR2221104.contigs.RAST.CDS.3499, ERR2221104.contigs.RAST.CDS.1609, ERR2221104.contigs.RAST.CDS.3112, ERR2221104.contigs.RAST.CDS.1071, ERR2221104.contigs.RAST.CDS.3086, ERR2221104.contigs.RAST.CDS.2629, ERR2221104.contigs.RAST.CDS.3115, ERR2221104.contigs.RAST.CDS.3498, ERR2221104.contigs.RAST.CDS.3582, ERR2221104.contigs.RAST.CDS.3402, ERR2221104.contigs.RAST.CDS.2884, ERR2221104.contigs.RAST.CDS.3161, ERR2221104.contigs.RAST.CDS.3570, ERR2221104.contigs.RAST.CDS.2001, ERR2221104.contigs.RAST.CDS.1887, ERR2221104.contigs.RAST.CDS.3497, ERR2221104.contigs.RAST.CDS.806, ERR2221104.contigs.RAST.CDS.672, ERR2221104.contigs.RAST.CDS.1789, ERR2221104.contigs.RAST.CDS.3169, ERR2221104.contigs.RAST.CDS.2407, ERR2221104.contigs.RAST.CDS.241, ERR2221104.contigs.RAST.CDS.3363, ERR2221104.contigs.RAST.CDS.982, ERR2221104.contigs.RAST.CDS.1859, ERR2221104.contigs.RAST.CDS.994, ERR2221104.contigs.RAST.CDS.1790, ERR2221104.contigs.RAST.CDS.876, ERR2221104.contigs.RAST.CDS.1546, ERR2221104.contigs.RAST.CDS.728, ERR2221104.contigs.RAST.CDS.2168, ERR2221104.contigs.RAST.CDS.2647, ERR2221104.contigs.RAST.CDS.3590, ERR2221104.contigs.RAST.CDS.963, ERR2221104.contigs.RAST.CDS.191, ERR2221104.contigs.RAST.CDS.671, ERR2221104.contigs.RAST.CDS.380, ERR2221104.contigs.RAST.CDS.3446, ERR2221104.contigs.RAST.CDS.235, ERR2221104.contigs.RAST.CDS.2135, ERR2221104.contigs.RAST.CDS.3032, ERR2221104.contigs.RAST.CDS.957, ERR2221104.contigs.RAST.CDS.1900, ERR2221104.contigs.RAST.CDS.1615, ERR2221104.contigs.RAST.CDS.770, ERR2221104.contigs.RAST.CDS.80, ERR2221104.contigs.RAST.CDS.2137, ERR2221104.contigs.RAST.CDS.2136, ERR2221104.contigs.RAST.CDS.79, ERR2221104.contigs.RAST.CDS.971, ERR2221104.contigs.RAST.CDS.416, ERR2221104.contigs.RAST.CDS.1652, ERR2221104.contigs.RAST.CDS.2005